Pentose phosphate pathway in Terriglobus albidus

Class: Carbohydrate degradation. Proteins placed by automatic annotation (unreviewed entries).

Sub-pathway: D-ribose 5-phosphate from D-ribulose 5-phosphate (non-oxidative stage)
Step 1 of 1: ribose-5-phosphate isomerase (EC 5.3.1.6). Genes: rpiA (FTW19_24330, A0A5B9EJ05)
  aldehydo-D-ribose 5-phosphate = D-ribulose 5-phosphate [RHEA:14657]

Sub-pathway: D-glyceraldehyde 3-phosphate and beta-D-fructose 6-phosphate from D-ribose 5-phosphate and D-xylulose 5-phosphate (non-oxidative stage)
Step 2 of 3: transaldolase (EC 2.2.1.2). Genes: tal (FTW19_25270, A0A5B9EFP7)
  D-sedoheptulose 7-phosphate + D-glyceraldehyde 3-phosphate = D-erythrose 4-phosphate + beta-D-fructose 6-phosphate [RHEA:17053]

Sub-pathway: D-ribulose 5-phosphate from D-glucose 6-phosphate (oxidative stage)
Step 1 of 3: glucose-6-phosphate dehydrogenase (NADP(+)) (EC 1.1.1.49); glucose-6-phosphate dehydrogenase [NAD(P)(+)] (EC 1.1.1.363). Genes: zwf (FTW19_07075, A0A5B9ECK5)
  D-glucose 6-phosphate + NADP(+) = 6-phospho-D-glucono-1,5-lactone + NADPH + H(+) [RHEA:15841]
Step 2 of 3: 6-phosphogluconolactonase (EC 3.1.1.31). Genes: pgl (FTW19_07080, A0A5B9EBV6)
  6-phospho-D-glucono-1,5-lactone + H2O = 6-phospho-D-gluconate + H(+) [RHEA:12556]
Step 3 of 3: phosphogluconate dehydrogenase (NADP(+)-dependent, decarboxylating) (EC 1.1.1.44). Genes: gnd (FTW19_16550, A0A5B9EBA6)
  6-phospho-D-gluconate + NADP(+) = D-ribulose 5-phosphate + CO2 + NADPH [RHEA:10116]
